Organism: Tistlia consotensis USBA 355. Proteins placed by automatic annotation (unreviewed entries).

Member. Genes: SAMN05428998_110121 (A0A1Y6BVG1)
  C-terminal L-cysteinyl-[HypE protein] + carbamoyl phosphate + ATP + H2O = C-terminal S-carboxamide-L-cysteinyl-[HypE protein] + AMP + phosphate + diphosphate + H(+) [RHEA:55636]

Pathway: [NiFe] hydrogenase maturation (protein modification) in Tistlia consotensis USBA 355.
